Organism: Homo sapiens

Predicted complexes listed under this subunit:
- NARS1, [this subunit] [hu.MAP]

Subunit: YTHDF2